# Carbohydrate metabolism > nucleotide sugar biosynthesis > UDP-D-galacturonic acid biosynthesis > salvage biosynthesis > galacturonokinase

Organism: Cucumis sativus L.
Source: MapMan bin assignment (PLAZA 5.0)

Genes assigned to this bin (1):
- CsaV3_1G032190

Identifier: 3.13.4.2.1
Parent bin: Carbohydrate metabolism > nucleotide sugar biosynthesis > UDP-D-galacturonic acid biosynthesis > salvage biosynthesis
